LPS lipid A biosynthesis in Peptostreptococcus russellii

Class: Bacterial outer membrane biogenesis. Proteins placed by automatic annotation (unreviewed entries).

Member: glucosamine-1-phosphate N-acetyltransferase (EC 2.3.1.157); UDP-N-acetylglucosamine diphosphorylase (EC 2.7.7.23). Genes: glmU (SAMN05216454_1033, A0A1H8G0D0), glmU (UF10_08000, A0A2P7PYL9)
  alpha-D-glucosamine 1-phosphate + acetyl-CoA = N-acetyl-alpha-D-glucosamine 1-phosphate + CoA + H(+) [RHEA:13725]
  N-acetyl-alpha-D-glucosamine 1-phosphate + UTP + H(+) = UDP-N-acetyl-alpha-D-glucosamine + diphosphate [RHEA:13509]
